Pathway: Other glycan degradation - Paenibacillus albicereus
KEGG pathway palr00511
Organism: Paenibacillus albicereus (Prokaryotes > Bacteria > Bacilli > Paenibacillus)
Genes are placed on KEGG's reference pathway by orthology. The organism may not use every step.
Class: Metabolism > Glycan biosynthesis and metabolism

## Genes
  HGI30_19570: hypothetical protein [K01186; EC 3.2.1.18]
  HGI30_07630: DUF4981 domain-containing protein [K01190; EC 3.2.1.23]
  HGI30_01805: beta-N-acetylhexosaminidase [K12373; EC 3.2.1.52]
  HGI30_02435: alpha-mannosidase [K01191; EC 3.2.1.24]
  HGI30_05380: hypothetical protein [K01192; EC 3.2.1.25]
  HGI30_21995: alpha-L-fucosidase [K01206; EC 3.2.1.51]
  HGI30_22020: alpha-L-fucosidase [K01206; EC 3.2.1.51]
  HGI30_05655: glycoside hydrolase family 95 protein [K15923; EC 3.2.1.51]
  HGI30_04115: glucan endo-1,6-beta-glucosidase [K01201; EC 3.2.1.45]
  HGI30_21610: glycoside hydrolase family 30 protein [K01201; EC 3.2.1.45]
